KBase model GCF_000317475.1: genome-scale metabolic model of Phormidium nigroviride PCC 7112

The model has 1055 reactions, 989 metabolites and 862 genes. Metabolites by compartment: cytosol 908, extracellular space 81.
The model file names no subsystems; reactions are grouped by the subsystem or pathway that their identifiers have in BiGG, VMH, KEGG or MetaCyc, so a group may be only a fragment of its pathway.

Subsystems (reactions, genes):
- Reactions with no subsystem: 204, 233
- Exchange and demand reactions: 84, 0
- Transport: 55, 45
- Porphyrin and chlorophyll metabolism: 47, 46
- Glycerophospholipid metabolism: 43, 9
- Purine metabolism: 41, 78
- Pyrimidine metabolism: 34, 29
- Fatty acid biosynthesis: 30, 29
- Glycolysis / Gluconeogenesis: 20, 33
- Transport, Inner Membrane: 20, 30
- Arginine and proline metabolism: 19, 17
- Phenylalanine, tyrosine and tryptophan biosynthesis: 19, 18
- Lipopolysaccharide biosynthesis: 18, 6
- Pentose phosphate pathway: 17, 18
- Folate biosynthesis: 16, 37
- Alanine, aspartate and glutamate metabolism: 16, 25
- Ubiquinone and other terpenoid-quinone biosynthesis: 16, 17
- Glycine, serine and threonine metabolism: 16, 21
- Amino sugar and nucleotide sugar metabolism: 14, 16
- Oxidative Phosphorylation: 13, 19
- Cysteine and methionine metabolism: 13, 21
- Terpenoid backbone biosynthesis: 13, 10
- Pantothenate and CoA biosynthesis: 12, 10
- Histidine metabolism: 11, 17
- Nicotinate and nicotinamide metabolism: 10, 13
- Lipopolysaccharide Biosynthesis / Recycling: 10, 0
- Inorganic Ion Transport and Metabolism: 9, 25
- Riboflavin metabolism: 9, 5
- Valine, leucine and isoleucine biosynthesis: 9, 7
- Pyruvate metabolism: 9, 13
- Starch and sucrose metabolism: 8, 7
- Citrate cycle (TCA cycle): 8, 7
- Glyoxylate and dicarboxylate metabolism: 8, 14
- Peptidoglycan biosynthesis: 7, 4
- One carbon pool by folate: 7, 6
- Lysine biosynthesis: 7, 4
- Cofactor and Prosthetic Group Biosynthesis: 6, 11
- Alternate Carbon Metabolism: 6, 7
- Thiamine metabolism: 6, 8
- Nitrogen metabolism: 6, 8
- Carbon fixation in photosynthetic organisms: 6, 10
- Glutathione metabolism: 5, 8
- Fructose and mannose metabolism: 5, 8
- Streptomycin biosynthesis: 5, 9
- Vitamin B6 metabolism: 5, 5
- Galactose metabolism: 5, 7
- Propanoate metabolism: 5, 3
- Glycerolipid metabolism: 4, 9
- Phenylalanine metabolism: 4, 5
- Valine, leucine and isoleucine degradation: 4, 2
- beta-Alanine metabolism: 4, 7
- Carotenoid biosynthesis: 3, 1
- Methane metabolism: 3, 6
- Sulfur metabolism: 3, 1
- D-Glutamine and D-glutamate metabolism: 3, 3
- Naphthalene degradation: 3, 1
- Biotin metabolism: 3, 4
- Transport, extracellular: 2, 2
- Benzoate degradation: 2, 3
- superpathway of chorismate metabolism: 2, 2
- Lysine degradation: 2, 1
- Citric Acid Cycle: 2, 2
- Lipid A-core biosynthesis (E. coli K-12): 2, 1
- adenosylcobalamin biosynthesis II (aerobic): 2, 2
- D-Alanine metabolism: 2, 1
- aerobic respiration I (cytochrome c): 2, 6
- long-chain fatty acid activation: 2, 13
- Biosynthesis of siderophore group nonribosomal peptides: 1, 1
- (aminomethyl)phosphonate degradation: 1, 1
- Cysteine Metabolism: 1, 3
- Taurine and hypotaurine metabolism: 1, 1
- Polycyclic aromatic hydrocarbon degradation: 1, 1
- Transport, Vacuolar: 1, 0
- Purine and Pyrimidine Biosynthesis: 1, 1
- poly(ribitol phosphate) wall teichoic acid biosynthesis I (B. subtilis): 1, 1
- Cyanoamino acid metabolism: 1, 1
- Vitamin B12 metabolism: 1, 1
- Butirosin and neomycin biosynthesis: 1, 1
- catechol degradation to beta-ketoadipate: 1, 1
- Teichoic acid biosynthesis: 1, 1
- superpathway of phospholipid biosynthesis I (bacteria): 1, 2
- Peptidoglycan Metabolism: 1, 1
- Transport, periplasmatic: 1, 1
- Lipoic acid metabolism: 1, 1
- superoxide radicals degradation: 1, 2
- Dioxin degradation: 1, 1
- Oxidoreduction of electron transfer metabolites: 1, 5
- rubber biosynthesis: 1, 1
- heterolactic fermentation: 1, 1
- ATP biosynthesis: 1, 6
- Butanoate metabolism: 1, 13
- superpathway of methylglyoxal degradation: 1, 1
- ophiobolin F biosynthesis: 1, 1
- enterobacterial common antigen biosynthesis: 1, 1
- Quinone Biosynthesis: 1, 1
- Selenocompound metabolism: 1, 1
- Carbon fixation pathways in prokaryotes: 1, 2
- Channel-type facilitator: 1, 3
- Nucleotide Metabolism: 1, 2
- arsenic detoxification (mammals): 1, 1
- Aminobenzoate degradation: 1, 25
- superpathway of histidine, purine, and pyrimidine biosynthesis: 1, 1
- Transport, Outer Membrane Porin: 1, 3
- sedoheptulose bisphosphate bypass: 1, 1
- pentose phosphate pathway (oxidative branch) I: 1, 1
- Fatty acid activation: 1, 13
- L-isoleucine degradation I: 1, 0
- trehalose biosynthesis I: 1, 0
- L-lysine biosynthesis I: 1, 0
- Valine, leucine, and isoleucine metabolism: 1, 0
- Lipids: 1, 0
- Toluene degradation: 1, 0
- L-leucine degradation I: 1, 0
- trehalose degradation III: 1, 0
- superpathway of (Kdo)2-lipid A biosynthesis: 1, 0
- Fatty acid synthesis: 1, 0

Biomass reaction GramNegativeBiomass auto biomass: 35.5403 H2O + 40.1102 ATP + 0.00309647 NAD + 0.00309647 NADP + 0.00309647 CoA + 0.00309647 FAD + 0.00309647 Pyridoxal phosphate + 0.00309647 S-Adenosyl-L-methionine + 0.219088 L-Glutamate + 0.00309647 Heme + 0.00309647 Mn2+ + 0.50987 Glycine + 0.00309647 Zn2+ + 0.427934 L-Alanine + 0.135407 GTP + 0.285438 L-Lysine + 0.200831 L-Aspartate + 0.00309647 GSH + 0.00309647 Sulfate + 0.246697 L-Arginine + 0.0841036 CTP + 0.219088 L-Glutamine + 0.179456 L-Serine + 0.00309647 TPP + 0.00309647 Cu2+ + 0.127801 L-Methionine + 0.0908319 UTP + 0.00309647 Ca2+ + 0.0472019 L-Tryptophan + 0.154519 L-Phenylalanine + 0.120677 L-Tyrosine + 0.0761465 L-Cysteine + 0.00309647 Tetrahydrofolate + 0.00309647 Cl- + 0.375389 L-Leucine + 0.0173672 dATP + 0.00309647 Putrescine + 0.0792636 L-Histidine + 0.184355 L-Proline + 0.200831 L-Asparagine + 0.00309647 Co2+ + 0.352233 L-Valine + 0.211073 L-Threonine + 0.00309647 Calomide + 0.00309647 10-Formyltetrahydrofolate + 0.00309647 K+ + 0.00309647 Riboflavin + 0.0146756 dGTP + 0.00309647 Mg + 0.00309647 Spermidine + 0.241799 L-Isoleucine + 0.00309647 5-Methyltetrahydrofolate + 0.0146756 dCTP + 0.0173672 TTP + 0.00309647 Siroheme + 0.0250106 Bactoprenyl diphosphate + 0.00309647 Fe2+ + 0.00309647 fe3 + 0.00309647 ACP + 0.00309647 2-Demethylmenaquinone 8 + 0.0250106 core oligosaccharide lipid A + 0.00309647 Menaquinone 8 + 0.010648 phosphatidylethanolamine dioctadecanoyl + 0.010648 Phosphatidylglycerol dioctadecanoyl + 0.00309647 Ubiquinone-8 + 0.0250106 Peptidoglycan polymer (n subunits) + 0.010648 Diisoheptadecanoylphosphatidylethanolamine + 0.010648 Dianteisoheptadecanoylphosphatidylethanolamine + 0.010648 Diisoheptadecanoylphosphatidylglycerol + 0.010648 Dianteisoheptadecanoylphosphatidylglycerol + 0.010648 Stearoylcardiolipin (B. subtilis) + 0.010648 Isoheptadecanoylcardiolipin (B. subtilis) + 0.010648 Anteisoheptadecanoylcardiolipin (B. subtilis) + Protein biosynthesis + DNA replication + RNA transcription => 40 ADP + 39.9969 Phosphate + 0.484604 PPi + 40 H+ + 0.00309647 Dimethylbenzimidazole + 0.00309647 Cobinamide + Biomass + 0.00309647 apo-ACP + 0.0250106 Peptidoglycan polymer (n-1 subunits)